Tyrosine Biosynthesis (PW300020)

Organism: Providencia alcalifaciens DSM 30120
Category: Metabolic
Propagated by homology from PW000806

Summary
Tyrosine is one of the amino acid used in protein synthesis. The tyrosine biosynthesis pathways is connected with the chorismate biosynthesis pathway. Chorismate biosynthesis produce the chorismate, which can further be converted to prephenate by T-protein. Combined with cofactor, NAD, prephenate has been further converted to 4-Hydroxyphenylpyruvic acid by T-protein with generated NADH and carbon dioxide. Tyrosine aminotransferase catalyzes 4-Hydroxyphenylpyruvic acid to tyrosine, and also converts glutamic acid to oxoglutaric acid. Tyrosine will be further catalyzed into various molecules such as 2-iminoacetate, p-Cresol, 5'Deoxyadenosine and L-Methionine; or it will be exported from cell via the lysine exporter.

Reactions among these elements
1. O-Phosphotyrosine + Water => L-Tyrosine + Phosphate; enzyme: acid phosphatase

Compounds and other labels in the diagram
2-iminoacetate; 4-Hydroxyphenylpyruvic acid; 5'-Deoxyadenosine; Carbon dioxide; Chorismate; Hydrogen Ion; L-Glutamic acid; L-Methionine; L-Tyrosine; NAD; NADH; NADP; NADPH; O-Phosphotyrosine; Oxoglutaric acid; p-Cresol; Phosphate; Prephenate; Protein; S-Adenosylmethionine; Water